Organism: Glycine max
Source: MapMan bin assignment (MapMan store resource 533)

Subgroup 2 (2):
glyma.01g155100, LOC100786655

Subgroup 3 (31):
glyma.01g115400 glyma.03g011400 glyma.06g325600 glyma.08g313500 glyma.09g006800 glyma.09g108800 glyma.11g257000 glyma.14g139100 glyma.14g159400 glyma.15g277400 glyma.17g010700 glyma.17g179600 glyma.u022600 glyma.u045400 glyma.u045500 LOC100780803 LOC100787798 LOC100792166 LOC100797799 LOC100797860 LOC100798824 LOC100799234 LOC100801287 LOC100801772 LOC100802129
LOC100805723 LOC100806419 LOC100808936 LOC100810673 LOC106794176 LOC112997634

Subgroup 4 (2):
- LOC100789512 (lysine-specific demethylase 5A)
- LOC100819576 (lysine-specific demethylase rbr-2)

Subgroup 5 (3):
- glyma.03g205200
- LOC100782241 (F-box protein At5g06550)
- LOC100792541 (F-box protein At1g78280)

Subgroup 6 (7):
- LOC100781830 (lysine-specific demethylase JMJ18)
- LOC100784581 (lysine-specific demethylase JMJ18)
- LOC100800271 (putative lysine-specific demethylase JMJ16)
- LOC100801775 (lysine-specific demethylase JMJ18)
- LOC100804864 (putative lysine-specific demethylase JMJ16)
- LOC100809262 (putative lysine-specific demethylase JMJ16)
- LOC100814590 (lysine-specific demethylase JMJ18)

Subgroup 7 (5):
LOC100793144 LOC100809650 glyma.20g002300 LOC100798611 LOC100306287

Subgroup 8 (6):
LOC100775271, LOC100775813, LOC100799861, LOC100810437, LOC100810972, LOC100819845

Subgroup 9 (1):
LOC100803814

Subgroup 10 (4):
- LOC100779376 (lysine-specific demethylase JMJ30)
- LOC100813075 (lysine-specific demethylase JMJ30)
- LOC100813035 (uncharacterized LOC100813035)
- glyma.02g144300

MapMan bin: Chromatin organisation > post-translational histone modification > histone methylation > JmjC-domain histone demethylase activities
Identifier: 12.3.1.4
Parent bin: Chromatin organisation > post-translational histone modification > histone methylation
Child terms with annotated genes: Chromatin organisation > post-translational histone modification > histone methylation > JmjC-domain histone demethylase activities > histone demethylase (PKDM13) (2); Chromatin organisation > post-translational histone modification > histone methylation > JmjC-domain histone demethylase activities > histone demethylase (KDM3) (31); Chromatin organisation > post-translational histone modification > histone methylation > JmjC-domain histone demethylase activities > histone demethylase (KDM5) (2); Chromatin organisation > post-translational histone modification > histone methylation > JmjC-domain histone demethylase activities > histone demethylase (JMJD6) (3); Chromatin organisation > post-translational histone modification > histone methylation > JmjC-domain histone demethylase activities > histone demethylase (PKDM7) (7); Chromatin organisation > post-translational histone modification > histone methylation > JmjC-domain histone demethylase activities > histone demethylase (PKDM8) (5); Chromatin organisation > post-translational histone modification > histone methylation > JmjC-domain histone demethylase activities > histone demethylase (PKDM9) (6); Chromatin organisation > post-translational histone modification > histone methylation > JmjC-domain histone demethylase activities > histone demethylase (PKDM11) (1); Chromatin organisation > post-translational histone modification > histone methylation > JmjC-domain histone demethylase activities > histone demethylase (PKDM12) (4)
